Organism: Chara braunii
Source: MapMan bin assignment (PLAZA 5.0)

Genes assigned to this bin (1):
- CBR_g61477

MapMan bin: Amino acid metabolism > biosynthesis > glutamate family > glutamate-derived amino acids > arginine > argininosuccinate synthetase
Identifier: 4.1.1.1.2.3
Parent bin: Amino acid metabolism > biosynthesis > glutamate family > glutamate-derived amino acids > arginine
